S-adenosyl-L-methionine biosynthesis in Candidatus Nitrosotalea okcheonensis

Class: Amino-acid biosynthesis. Proteins placed by automatic annotation (unreviewed entries).

Other members. Genes: metK (NCS_30034, A0A2H1FHH6)
